Pathway: Glycine, serine and threonine metabolism - Aquirufa nivalisilvae
KEGG pathway psez00260
Organism: Aquirufa nivalisilvae (Prokaryotes > Bacteria > Bacteroidota > Aquirufa)
Genes are placed on KEGG's reference pathway by orthology. The organism may not use every step.
Class: Metabolism > Amino acid metabolism

## Threonine biosynthesis, aspartate => homoserine => threonine (module M00018, complete in this genome)
1. L-Aspartate => 4-Phospho-L-aspartate. ATP + L-Aspartate <=> ADP + 4-Phospho-L-aspartate (R00480, EC 2.7.2.4). Catalysed by aspartate kinase: lysC (HME7025_02247); bifunctional aspartokinase / homoserine dehydrogenase 1: thrA (HME7025_01681).
2. 4-Phospho-L-aspartate => L-Aspartate 4-semialdehyde. L-Aspartate 4-semialdehyde + Orthophosphate + NADP+ <=> 4-Phospho-L-aspartate + NADPH + H+ (R02291, EC 1.2.1.11). Catalysed by aspartate-semialdehyde dehydrogenase: HME7025_02192.
3. L-Aspartate 4-semialdehyde <=> L-Homoserine. L-Homoserine + NAD+ <=> L-Aspartate 4-semialdehyde + NADH + H+ (R01773, EC 1.1.1.3). Catalysed by bifunctional aspartokinase / homoserine dehydrogenase 1: thrA. Alternatively: L-Homoserine + NADP+ <=> L-Aspartate 4-semialdehyde + NADPH + H+ (R01775, EC 1.1.1.3). Catalysed by bifunctional aspartokinase / homoserine dehydrogenase 1: thrA.
4. L-Homoserine => O-Phospho-L-homoserine. ATP + L-Homoserine <=> ADP + O-Phospho-L-homoserine (R01771, EC 2.7.1.39). Catalysed by homoserine kinase: HME7025_01680.
5. O-Phospho-L-homoserine => L-Threonine. O-Phospho-L-homoserine + H2O <=> L-Threonine + Orthophosphate (R01466, EC 4.2.3.1). Catalysed by threonine synthase: thrC (HME7025_00124).

## Glycine cleavage system (module M00621, complete in this genome)
1. Glycine + Lipoylprotein <=> [Protein]-S8-aminomethyldihydrolipoyllysine + CO2 (R03425, EC 1.4.4.2). Catalysed by glycine cleavage system P protein (glycine dehydrogenase): gldC (HME7025_02139).
2. [Protein]-S8-aminomethyldihydrolipoyllysine + Tetrahydrofolate <=> Dihydrolipoylprotein + 5,10-Methylenetetrahydrofolate + Ammonia (R04125, EC 2.1.2.10). Catalysed by glycine cleavage system T protein (aminomethyltransferase): gcvT (HME7025_00122).
3. Dihydrolipoylprotein => Lipoylprotein. Dihydrolipoylprotein + NAD+ <=> Lipoylprotein + NADH + H+ (R03815, EC 1.8.1.4). Catalysed by dihydrolipoyl dehydrogenase: sthA (HME7025_01833), pdhD (HME7025_02203).
4. From the substrate of step 2: Glycine + Tetrahydrofolate => Ammonia + 5,10-Methylenetetrahydrofolate. Glycine + Tetrahydrofolate + NAD+ <=> 5,10-Methylenetetrahydrofolate + Ammonia + CO2 + NADH + H+ (R01221, EC 1.4.1.27). Catalysed by glycine cleavage system P protein (glycine dehydrogenase): gldC; dihydrolipoyl dehydrogenase: sthA, pdhD; glycine cleavage system T protein (aminomethyltransferase): gcvT; glycine cleavage system H protein: HME7025_01287.

## Serine biosynthesis, glycerate-3P => serine (module M00020, partly present)
1. 3-Phospho-D-glycerate <=> 3-Phosphonooxypyruvate. 3-Phospho-D-glycerate + NAD+ <=> 3-Phosphonooxypyruvate + NADH + H+ (R01513, EC 1.1.1.95). Catalysed by D-3-phosphoglycerate dehydrogenase / 2-oxoglutarate reductase: serA (HME7025_00564), HME7025_01741.
2. 3-Phosphonooxypyruvate <=> O-Phospho-L-serine. O-Phospho-L-serine + 2-Oxoglutarate <=> 3-Phosphonooxypyruvate + L-Glutamate (R04173, EC 2.6.1.52). Catalysed by phosphoserine aminotransferase: serC (HME7025_00565).
3. O-Phospho-L-serine => L-Serine. Reaction R00582. No gene is listed for this step.

## Further reactions
  Glycine <=> L-Serine. 5,10-Methylenetetrahydrofolate + Glycine + H2O <=> Tetrahydrofolate + L-Serine (R00945, EC 2.1.2.1). Catalysed by glycine hydroxymethyltransferase: glyA (HME7025_00388).
  L-Threonine <=> Glycine. L-Threonine <=> Glycine + Acetaldehyde (R00751, EC 4.1.2.48). Catalysed by threonine aldolase: ltaE (HME7025_01212).
  Glycine <=> L-2-Amino-3-oxobutanoic acid. Acetyl-CoA + Glycine <=> CoA + L-2-Amino-3-oxobutanoic acid (R00371, EC 2.3.1.29). Catalysed by glycine C-acetyltransferase: gcaT (HME7025_00793), HME7025_01256.
  Aminoacetone => Methylglyoxal. Aminoacetone + H2O + Oxygen <=> Methylglyoxal + Ammonia + Hydrogen peroxide (R02529, EC 1.4.3.4). Catalysed by monoamine oxidase: aofH (HME7025_00382).
  Glycine <=> L-Allothreonine. L-Allothreonine <=> Glycine + Acetaldehyde (R06171, EC 4.1.2.48). Catalysed by threonine aldolase: ltaE.
  L-Allothreonine => L-2-Amino-3-oxobutanoic acid. L-Allothreonine + NADP+ <=> L-2-Amino-3-oxobutanoic acid + NADPH + H+ (R10851, EC 1.1.1.381). Catalysed by 3-hydroxy acid dehydrogenase / malonic semialdehyde reductase: HME7025_01674.
  L-Serine => Phosphatidylserine. CDP-diacylglycerol + L-Serine <=> CMP + Phosphatidylserine (R01800, EC 2.7.8.8). Catalysed by CDP-diacylglycerol---serine O-phosphatidyltransferase: cho1 (HME7025_01715).
  L-Serine => L-Tryptophan. L-Serine + Indoleglycerol phosphate <=> L-Tryptophan + D-Glyceraldehyde 3-phosphate + H2O (R02722, EC 4.2.1.20). Catalysed by tryptophan synthase alpha chain: trpA (HME7025_00365); tryptophan synthase beta chain: trpB (HME7025_00364).
  D-Glycerate <=> Hydroxypyruvate. D-Glycerate + NAD+ <=> Hydroxypyruvate + NADH + H+ (R01388, EC 1.1.1.29). Catalysed by glycerate dehydrogenase: hprA (HME7025_01784).
  D-Glycerate => 2-Phospho-D-glycerate. D-Glycerate + ATP <=> 2-Phospho-D-glycerate + ADP (R08572, EC 2.7.1.165). Catalysed by glycerate 2-kinase: glxK (HME7025_00226).
  2-Phospho-D-glycerate <=> 3-Phospho-D-glycerate (R01518, EC 5.4.2.12). Catalysed by 2,3-bisphosphoglycerate-independent phosphoglycerate mutase: gpmI (HME7025_00238).

## Modules complete in this genome
  Threonine biosynthesis, aspartate => homoserine => threonine (M00018)
  Glycine cleavage system (M00621)
